One subsystem of EMBL GEMs Leptospira licerasiae serovar Varillal str VAR 010, a genome-scale metabolic model of Leptospira licerasiae serovar Varillal str VAR 010: 51 reactions and 20 genes.
The model file names no subsystems; reactions are grouped by the subsystem or pathway that their identifiers have in BiGG, VMH, KEGG or MetaCyc, so a group may be only a fragment of its pathway.

reaction | equation | compartment | EC | gene rule | PMID
Acyl-CoA dehydrogenase (butanoyl-CoA) | Butanoyl-CoA + Flavin adenine dinucleotide oxidized <=> Crotonoyl-CoA + Flavin adenine dinucleotide reduced | cytosol | 1.3.99.3 | WP_008590499.1 or WP_008592415.1 or WP_008593098.1 or WP_008595031.1 | -
3-hydroxyacyl-CoA dehydratase (3-hydroxybutanoyl-CoA) | (S)-3-Hydroxybutanoyl-CoA <=> Crotonoyl-CoA + H2O | cytosol | 4.2.1.55 | WP_008591457.1 or WP_008592889.1 or WP_008593201.1 or WP_008593264.1 or WP_008593810.1 or WP_008595249.1 or WP_008595797.1 | -
Acyl-CoA dehydrogenase (hexanoyl-CoA) | Flavin adenine dinucleotide oxidized + Hexanoyl-CoA (n-C6:0CoA) <=> Flavin adenine dinucleotide reduced + Trans-Hex-2-enoyl-CoA | cytosol | 1.3.99.3 | WP_008590499.1 or WP_008592415.1 or WP_008593098.1 or WP_008595031.1 | -
3-hydroxyacyl-CoA dehydratase (3-hydroxyhexanoyl-CoA) | (S)-3-Hydroxyhexanoyl-CoA <=> H2O + Trans-Hex-2-enoyl-CoA | cytosol | 4.2.1.74 | WP_008591457.1 or WP_008592889.1 or WP_008593201.1 or WP_008593264.1 or WP_008593810.1 or WP_008595249.1 or WP_008595797.1 | -
Acyl-CoA dehydrogenase (octanoyl-CoA) | Flavin adenine dinucleotide oxidized + Octanoyl-CoA (n-C8:0CoA) <=> Flavin adenine dinucleotide reduced + Trans-Oct-2-enoyl-CoA | cytosol | 1.3.99.3 | WP_008590499.1 or WP_008592415.1 or WP_008593098.1 or WP_008595031.1 | -
3-hydroxyacyl-CoA dehydratase (3-hydroxyoctanoyl-CoA) | (S)-3-Hydroxyoctanoyl-CoA <=> H2O + Trans-Oct-2-enoyl-CoA | cytosol | 4.2.1.74 | WP_008591457.1 or WP_008592889.1 or WP_008593201.1 or WP_008593264.1 or WP_008593810.1 or WP_008595249.1 or WP_008595797.1 | -
Acyl-CoA dehydrogenase (dodecanoyl-CoA) | Dodecanoyl-CoA (n-C12:0CoA) + Flavin adenine dinucleotide oxidized => Trans-Dodec-2-enoyl-CoA + Flavin adenine dinucleotide reduced | cytosol | 1.3.99.3 | WP_008590499.1 or WP_008592415.1 or WP_008593098.1 or WP_008595031.1 | -
3-hydroxyacyl-CoA dehydratase (3-hydroxydodecanoyl-CoA) | (S)-3-Hydroxydodecanoyl-CoA <=> Trans-Dodec-2-enoyl-CoA + H2O | cytosol | 4.2.1.74 | WP_008591457.1 or WP_008592889.1 or WP_008593201.1 or WP_008593264.1 or WP_008593810.1 or WP_008595249.1 or WP_008595797.1 | -
Acyl-CoA dehydrogenase (tetradecanoyl-CoA) | Flavin adenine dinucleotide oxidized + Tetradecanoyl-CoA (n-C14:0CoA) <=> Flavin adenine dinucleotide reduced + Trans-Tetradec-2-enoyl-CoA | cytosol | 1.3.99.3 | WP_008590499.1 or WP_008592415.1 or WP_008593098.1 or WP_008595031.1 | -
3-cis-2-trans-enoyl-CoA isomerase | Tetradecenoyl-CoA (n-C14:1CoA) <=> Trans-Tetradec-2-enoyl-CoA | cytosol | 5.3.3.8 | WP_008591457.1 or WP_008592889.1 or WP_008593201.1 or WP_008593264.1 or WP_008593810.1 or WP_008595797.1 or WP_008596613.1 | -
3-hydroxyacyl-CoA dehydratase (3-hydroxytetradecanoyl-CoA) | (S)-3-Hydroxytetradecanoyl-CoA <=> H2O + Trans-Tetradec-2-enoyl-CoA | cytosol | 4.2.1.74 | WP_008591457.1 or WP_008592889.1 or WP_008593201.1 or WP_008593264.1 or WP_008593810.1 or WP_008595249.1 or WP_008595797.1 | -
Acyl-CoA dehydrogenase (octadecanoyl-CoA) | Flavin adenine dinucleotide oxidized + Stearoyl-CoA (n-C18:0CoA) <=> Flavin adenine dinucleotide reduced + Trans-Octadec-2-enoyl-CoA | cytosol | - | WP_008590499.1 or WP_008592415.1 or WP_008593098.1 or WP_008595031.1 | -
3-cis-2-trans-enoyl-CoA isomerase | Octadecenoyl-CoA (n-C18:1CoA) <=> Trans-Octadec-2-enoyl-CoA | cytosol | 5.3.3.8 | WP_008591457.1 or WP_008592889.1 or WP_008593201.1 or WP_008593264.1 or WP_008593810.1 or WP_008595797.1 or WP_008596613.1 | -
3-hydroxyacyl-CoA dehydratase (3-hydroxyoctadecanoyl-CoA) | (S)-3-Hydroxyoctadecanoyl-CoA <=> H2O + Trans-Octadec-2-enoyl-CoA | cytosol | 4.2.1.134 | WP_008591457.1 or WP_008592889.1 or WP_008593201.1 or WP_008593264.1 or WP_008593810.1 or WP_008595797.1 | -
3-cis-2-trans-enoyl-CoA isomerase | Hexadecenoyl-CoA (n-C16:1CoA) <=> Trans-Hexadec-2-enoyl-CoA | cytosol | 5.3.3.8 | WP_008591457.1 or WP_008592889.1 or WP_008593201.1 or WP_008593264.1 or WP_008593810.1 or WP_008595797.1 or WP_008596613.1 | -
Acyl-CoA dehydrogenase (hexadecanoyl-CoA) | Flavin adenine dinucleotide oxidized + Palmitoyl-CoA (n-C16:0CoA) <=> Flavin adenine dinucleotide reduced + Trans-Hexadec-2-enoyl-CoA | cytosol | 1.3.99.3 | WP_008590499.1 or WP_008592415.1 or WP_008593098.1 or WP_008595031.1 | -
3-hydroxyacyl-CoA dehydratase (3-hydroxyhexadecanoyl-CoA) | (S)-3-Hydroxyhexadecanoyl-CoA <=> H2O + Trans-Hexadec-2-enoyl-CoA | cytosol | 4.2.1.74 | WP_008591457.1 or WP_008592889.1 or WP_008593201.1 or WP_008593264.1 or WP_008593810.1 or WP_008595249.1 or WP_008595797.1 | -
3-hydroxyacyl-CoA dehydrogenase (3-oxooctadecanoyl-CoA) | (S)-3-Hydroxyoctadecanoyl-CoA + Nicotinamide adenine dinucleotide => 3-Oxooctadecanoyl-CoA + H+ + Nicotinamide adenine dinucleotide - reduced | cytosol | 1.1.1.35 | WP_008596613.1 | -
Acetyl-CoA acyltransferase (hexadecanoyl-CoA), (r) | 3-Oxooctadecanoyl-CoA + Coenzyme A <=> Acetyl-CoA + Palmitoyl-CoA (n-C16:0CoA) | cytosol | - | WP_008589945.1 or WP_008589986.1 or WP_008593922.1 | -
Acetyl-CoA C-acetyltransferase | 2 Acetyl-CoA <=> Acetoacetyl-CoA + Coenzyme A | cytosol | 2.3.1.9 | WP_008589945.1 or WP_008589986.1 or WP_008590833.1 or WP_008590930.1 or WP_008593922.1 | -
3-hydroxyacyl-CoA dehydrogenase (acetoacetyl-CoA) | Acetoacetyl-CoA + H+ + Nicotinamide adenine dinucleotide - reduced <=> (S)-3-Hydroxybutanoyl-CoA + Nicotinamide adenine dinucleotide | cytosol | 1.1.1.35 | WP_008595249.1 | -
3-hydroxyacyl-CoA dehydrogenase (acetoacetyl-CoA) | (S)-3-Hydroxybutanoyl-CoA + Nicotinamide adenine dinucleotide => Acetoacetyl-CoA + H+ + Nicotinamide adenine dinucleotide - reduced | cytosol | 1.1.1.35 | WP_008596613.1 | -
Acetyl-CoA C-acyltransferase (butanoyl-CoA) (r) | Acetyl-CoA + Butanoyl-CoA <=> 3-Oxohexanoyl-CoA + Coenzyme A | cytosol | 2.3.1.9 | WP_008589945.1 or WP_008589986.1 or WP_008593922.1 | -
3-hydroxyacyl-CoA dehydrogenase (3-oxohexanoyl-CoA) | 3-Oxohexanoyl-CoA + H+ + Nicotinamide adenine dinucleotide - reduced <=> (S)-3-Hydroxyhexanoyl-CoA + Nicotinamide adenine dinucleotide | cytosol | 1.1.1.35 | WP_008595249.1 | -
3-hydroxyacyl-CoA dehydrogenase (3-oxohexanoyl-CoA) | (S)-3-Hydroxyhexanoyl-CoA + Nicotinamide adenine dinucleotide => 3-Oxohexanoyl-CoA + H+ + Nicotinamide adenine dinucleotide - reduced | cytosol | 1.1.1.35 | WP_008596613.1 | -
Acetyl-CoA C-acyltransferase (hexanoyl-CoA) (r) | Acetyl-CoA + Hexanoyl-CoA (n-C6:0CoA) <=> 3-Oxooctanoyl-CoA + Coenzyme A | cytosol | 2.3.1.9 | WP_008589945.1 or WP_008589986.1 or WP_008593922.1 | -
3-hydroxyacyl-CoA dehydrogenase (3-oxooctanoyl-CoA) | 3-Oxooctanoyl-CoA + H+ + Nicotinamide adenine dinucleotide - reduced <=> (S)-3-Hydroxyoctanoyl-CoA + Nicotinamide adenine dinucleotide | cytosol | 1.1.1.35 | WP_008595249.1 | -
3-hydroxyacyl-CoA dehydrogenase (3-oxooctanoyl-CoA) | (S)-3-Hydroxyoctanoyl-CoA + Nicotinamide adenine dinucleotide => 3-Oxooctanoyl-CoA + H+ + Nicotinamide adenine dinucleotide - reduced | cytosol | 1.1.1.35 | WP_008596613.1 | -
Acetyl-CoA C-acyltransferase (octanoyl-CoA) (r) | Acetyl-CoA + Octanoyl-CoA (n-C8:0CoA) <=> 3-Oxodecanoyl-CoA + Coenzyme A | cytosol | 2.3.1.9 | WP_008589945.1 or WP_008589986.1 or WP_008593922.1 | -
3-hydroxyacyl-CoA dehydrogenase (3-oxodecanoyl-CoA) | 3-Oxodecanoyl-CoA + H+ + Nicotinamide adenine dinucleotide - reduced <=> (S)-3-Hydroxydecanoyl-CoA + Nicotinamide adenine dinucleotide | cytosol | 1.1.1.35 | WP_008595249.1 | -
3-hydroxyacyl-CoA dehydratase (3-hydroxydecanoyl-CoA) | (S)-3-Hydroxydecanoyl-CoA <=> Trans-Dec-2-enoyl-CoA + H2O | cytosol | 4.2.1.74 | WP_008591457.1 or WP_008592889.1 or WP_008593201.1 or WP_008593264.1 or WP_008593810.1 or WP_008595249.1 or WP_008595797.1 | -
Acyl-CoA dehydrogenase (decanoyl-CoA) | Decanoyl-CoA (n-C10:0CoA) + Flavin adenine dinucleotide oxidized <=> Trans-Dec-2-enoyl-CoA + Flavin adenine dinucleotide reduced | cytosol | 1.3.99.3 | WP_008590499.1 or WP_008592415.1 or WP_008593098.1 or WP_008595031.1 | -
3-hydroxyacyl-CoA dehydrogenase (3-oxodecanoyl-CoA) | (S)-3-Hydroxydecanoyl-CoA + Nicotinamide adenine dinucleotide => 3-Oxodecanoyl-CoA + H+ + Nicotinamide adenine dinucleotide - reduced | cytosol | 1.1.1.35 | WP_008596613.1 | -
Acetyl-CoA C-acyltransferase (dodecanoyl-CoA) (r) | Acetyl-CoA + Dodecanoyl-CoA (n-C12:0CoA) <=> 3-Oxotetradecanoyl-CoA + Coenzyme A | cytosol | 2.3.1.9 | WP_008589945.1 or WP_008589986.1 or WP_008593922.1 | -
3-hydroxyacyl-CoA dehydrogenase (3-oxotetradecanoyl-CoA) | 3-Oxotetradecanoyl-CoA + H+ + Nicotinamide adenine dinucleotide - reduced <=> (S)-3-Hydroxytetradecanoyl-CoA + Nicotinamide adenine dinucleotide | cytosol | 1.1.1.35 | WP_008595249.1 | -
3-hydroxyacyl-CoA dehydrogenase (3-oxotetradecanoyl-CoA) | (S)-3-Hydroxytetradecanoyl-CoA + Nicotinamide adenine dinucleotide => 3-Oxotetradecanoyl-CoA + H+ + Nicotinamide adenine dinucleotide - reduced | cytosol | 1.1.1.35 | WP_008596613.1 | -
Acetyl-CoA C-acyltransferase (tetradecanoyl-CoA) (r) | Acetyl-CoA + Tetradecanoyl-CoA (n-C14:0CoA) <=> 3-Oxohexadecanoyl-CoA + Coenzyme A | cytosol | 2.3.1.9 | WP_008589945.1 or WP_008589986.1 or WP_008593922.1 | -
3-hydroxyacyl-CoA dehydrogenase (3-oxohexadecanoyl-CoA) | 3-Oxohexadecanoyl-CoA + H+ + Nicotinamide adenine dinucleotide - reduced <=> (S)-3-Hydroxyhexadecanoyl-CoA + Nicotinamide adenine dinucleotide | cytosol | 1.1.1.35 | WP_008595249.1 | -
3-hydroxyacyl-CoA dehydrogenase (3-oxohexadecanoyl-CoA) | (S)-3-Hydroxyhexadecanoyl-CoA + Nicotinamide adenine dinucleotide => 3-Oxohexadecanoyl-CoA + H+ + Nicotinamide adenine dinucleotide - reduced | cytosol | 1.1.1.35 | WP_008596613.1 | -
Acetyl-CoA carboxylase | Acetyl-CoA + ATP + Bicarbonate => ADP + H+ + Malonyl-CoA + Phosphate | cytosol | 6.4.1.2 | - | -
Malonyl-CoA-ACP transacylase | Acyl carrier protein + Malonyl-CoA <=> Coenzyme A + Malonyl-[acyl-carrier protein] | cytosol | 2.3.1.86 | - | -
Fatty acid biosynthesis (n-C12:0) | Acetoacetyl-ACP + 14 H+ + 4 Malonyl-[acyl-carrier protein] + 10 Nicotinamide adenine dinucleotide phosphate - reduced => 4 Acyl carrier protein + 4 CO2 + Dodecanoyl-ACP (n-C12:0ACP) + 5 H2O + 10 Nicotinamide adenine dinucleotide phosphate | cytosol | - | - | -
Acetyl-CoA ACP transacylase | Acyl carrier protein + Acetyl-CoA <=> Acetyl-ACP + Coenzyme A | cytosol | 2.3.1.86 | WP_008593558.1 or WP_008595590.1 | -
Beta-ketoacyl-ACP synthase | Acetyl-ACP + H+ + Malonyl-[acyl-carrier protein] => Acyl carrier protein + Acetoacetyl-ACP + CO2 | cytosol | 2.3.1.86 | WP_008593558.1 or WP_008595590.1 | -
Beta-ketoacyl-ACP synthase (2) | Acetyl-CoA + H+ + Malonyl-[acyl-carrier protein] => Acetoacetyl-ACP + CO2 + Coenzyme A | cytosol | 2.3.1.180 | WP_008593558.1 or WP_008595590.1 | -
Malonyl-ACP decarboxylase | H+ + Malonyl-[acyl-carrier protein] => Acetyl-ACP + CO2 | cytosol | 4.1.1.87 | WP_008593558.1 or WP_008595590.1 | -
Acetyl-CoA C-acyltransferase (decanoyl-CoA) (r) | 3-Oxododecanoyl-CoA + Coenzyme A => Acetyl-CoA + Decanoyl-CoA (n-C10:0CoA) | cytosol | 2.3.1.9 | WP_008589945.1 or WP_008589986.1 or WP_008593922.1 | -
CDP-Diacylglycerol pyrophostatase (Ecoli) | H2O + 0.02 CDPdiacylglycerol (E coli) => CMP + 2 H+ + 0.02 Phosphatidate (E.coli) | cytosol | - | - | -
CDP-Diacylglycerol synthetase (Ecoli) | CTP + H+ + 0.02 Phosphatidate (E.coli) <=> Diphosphate + 0.02 CDPdiacylglycerol (E coli) | cytosol | - | WP_008592557.1 | -
3-hydroxyacyl-CoA dehydrogenase (3-oxododecanoyl-CoA) | 3-Oxododecanoyl-CoA + H+ + Nicotinamide adenine dinucleotide - reduced <=> (S)-3-Hydroxydodecanoyl-CoA + Nicotinamide adenine dinucleotide | cytosol | 1.1.1.35 | WP_008595249.1 | -
3-hydroxyacyl-CoA dehydrogenase (3-oxododecanoyl-CoA) | (S)-3-Hydroxydodecanoyl-CoA + Nicotinamide adenine dinucleotide => 3-Oxododecanoyl-CoA + H+ + Nicotinamide adenine dinucleotide - reduced | cytosol | 1.1.1.35 | WP_008596613.1 | -

Subsystem: Membrane Lipid Metabolism